# Cell wall organisation > cellulose > cellulose synthase complex (CSC) > microtubule-dependent CSC insertion > matrix polysaccharide-trafficking kinesin (FRA)

Organism: Ananas comosus
Source: MapMan bin assignment (PLAZA 5.0)

Genes assigned to this bin (1):
- LOC109720420 (kinesin-like protein KIN-4A)

Identifier: 21.1.1.4.4
Parent bin: Cell wall organisation > cellulose > cellulose synthase complex (CSC) > microtubule-dependent CSC insertion
